Glycerophospholipid metabolism in Faecalibacterium prausnitzii ERR1022484 (part 1 of 2)
Subsystem of AGORA2 Faecalibacterium prausnitzii ERR1022484, a genome-scale metabolic model of Faecalibacterium prausnitzii ERR1022484, version 2.01. It holds 145 reactions and 18 genes.

1. 14-methyl-hexa-decanoyl-ACP[acyl-carrier-protein] transferase (AIHPDCOATA), EC 2.3.1.180
   14-methyl-hexa-decanoyl-ACP + CoA ⇌ acyl carrier protein + fa12coa,Anteiso-C17:0 CoA Anteisoheptadecanoyl-CoA  (cytosol)
   Genes: ERR1022484.contigs.RAST.CDS.2062

2. 2-methylbutanoyl-CoA[acyl-carrier-protein] transferase (2MBCOATA), EC 2.3.1.180
   2-methylbutanoyl-CoA(4-) + acyl carrier protein ⇌ 2-methylbutanoyl-ACP,2-methylbutyryl-ACP + CoA  (cytosol)
   Genes: ERR1022484.contigs.RAST.CDS.2062

3. 12-methyl-tetra-decanoyl-ACP[acyl-carrier-protein] transferase (AIPDCOATA), EC 2.3.1.180
   12-methyl-tetra-decanoyl-ACP + CoA ⇌ acyl carrier protein + fa4coa,Anteiso-C15:0 CoA Anteisopentadecanoyl-CoA  (cytosol)
   Genes: ERR1022484.contigs.RAST.CDS.2062

4. 2-methylpropionyl-CoA[acyl-carrier-protein] transferase (IBCOATA), EC 2.3.1.180
   acyl carrier protein + isobutyryl-CoA(4-) ⇌ 2-methylpropionyl-ACP,isobutyryl-ACP + CoA  (cytosol)
   Genes: ERR1022484.contigs.RAST.CDS.2062

5. 14-methyl-pentadecanoyl-ACP[acyl-carrier-protein] transferase (IHDCOATA), EC 2.3.1.180
   14-methyl-pentadecanoyl-ACP + CoA ⇌ acyl carrier protein + fa6coa,Iso-C16:0 CoA Isohexadecanoyl-CoA  (cytosol)
   Genes: ERR1022484.contigs.RAST.CDS.2062

6. 15-methyl-hexa-decanoyl-ACP[acyl-carrier-protein] transferase (IHPDCOATA), EC 2.3.1.180
   15-methyl-hexa-decanoyl-ACP + CoA ⇌ acyl carrier protein + fa11coa, Iso-C17:0 CoA Isoheptadecanoyl-CoA  (cytosol)
   Genes: ERR1022484.contigs.RAST.CDS.2062

7. 13-methyl-tetra-decanoyl-ACP[acyl-carrier-protein] transferase (IPDCOATA), EC 2.3.1.180
   13-methyl-tetra-decanoyl-ACP + CoA ⇌ acyl carrier protein + fa3coa,Iso-C15:0 CoA Isopentadecanoyl-CoA  (cytosol)
   Genes: ERR1022484.contigs.RAST.CDS.2062

8. 12-methyl-tridecanoyl-ACP[acyl-carrier-protein] transferase (ITDCOATA), EC 2.3.1.180
   12-methyl-tridecanoyl-ACP + CoA ⇌ acyl carrier protein + fa1coa,Iso-C14:0 CoA Isotetradecanoyl-CoA  (cytosol)
   Genes: ERR1022484.contigs.RAST.CDS.2062

9. 3-methylbutanoyl-CoA[acyl-carrier-protein] transferase (IVCOATA), EC 2.3.1.180
   acyl carrier protein + Isovaleryl-CoA ⇌ 3-methylbutanoyl-ACP,isovaleryl-ACP + CoA  (cytosol)
   Genes: ERR1022484.contigs.RAST.CDS.2062

10. hexadecanoyl-ACP[acyl-carrier-protein] transferase (PMTCOATA), EC 2.3.1.180
   CoA + Palmitoyl-ACP (n-C16:0ACP) ⇌ acyl carrier protein + Palmitoyl-CoA (n-C16:0CoA)  (cytosol)
   Genes: ERR1022484.contigs.RAST.CDS.2062

11. stearyl-ACP[acyl-carrier-protein] transferase (STCOATA), EC 2.3.1.180
   CoA + Octadecanoyl-ACP (n-C18:0ACP) ⇌ acyl carrier protein + Stearoyl-CoA (n-C18:0CoA)  (cytosol)
   Genes: ERR1022484.contigs.RAST.CDS.2062

12. tetradecanoyl-ACP[acyl-carrier-protein] transferase (TDCOATA), EC 2.3.1.180
   CoA + Myristoyl-ACP (n-C14:0ACP) ⇌ acyl carrier protein + Tetradecanoyl-CoA (n-C14:0CoA)  (cytosol)
   Genes: ERR1022484.contigs.RAST.CDS.2062

13. myristoyl-1-acylglycerol-3-phosphate O-acyltransferase (ACOAAGPAT140), EC 2.3.1.51
   1-tetradecanoyl-sn-glycerol 3-phosphate + Tetradecanoyl-CoA (n-C14:0CoA) → CoA + 1,2-ditetradecanoyl-sn-glycerol 3-phosphate  (cytosol)
   Genes: ERR1022484.contigs.RAST.CDS.812 or ERR1022484.contigs.RAST.CDS.1234

14. CDP-diacylglycerol synthetase (n-C14:0) (DASYN140), EC 2.7.7.41
   CTP + H+ + 1,2-ditetradecanoyl-sn-glycerol 3-phosphate → CDP-1,2-ditetradecanoylglycerol + Diphosphate  (cytosol)
   Genes: ERR1022484.contigs.RAST.CDS.2555

15. Phosphatidylglycerol synthase (n-C14:0) (PGSA140), EC 2.7.8.5
   CDP-1,2-ditetradecanoylglycerol + Glycerol 3-phosphate → CMP + H+ + Phosphatidylglycerophosphate (ditetradecanoyl, n-C14:0)  (cytosol)
   Genes: ERR1022484.contigs.RAST.CDS.1527 or ERR1022484.contigs.RAST.CDS.2679

16. phosphatidylglycerol phosphate phosphatase (n-C14:0) (PGPP140), EC 3.1.3.27
   H2O + Phosphatidylglycerophosphate (ditetradecanoyl, n-C14:0) → Phosphatidylglycerol (ditetradecanoyl, n-C14:0) + phosphate  (cytosol)
   Genes: ERR1022484.contigs.RAST.CDS.1266

17. myristoyl-cardiolipin synthase (CLPNS140), EC 2.7.8.-
   2 Phosphatidylglycerol (ditetradecanoyl, n-C14:0) ⇌ cardiolipin (tetratetradecanoyl, n-C14:0) + Glycerol  (cytosol)
   Genes: ERR1022484.contigs.RAST.CDS.2674 or ERR1022484.contigs.RAST.CDS.3116 or ERR1022484.contigs.RAST.CDS.481

18. palmitoyl-cardiolipin synthase (CLPNS160), EC 2.7.8.-
   2 Phosphatidylglycerol (dihexadecanoyl, n-C16:0) ⇌ cardiolipin (tetrahexadecanoyl, n-C16:0) + Glycerol  (cytosol)
   Genes: ERR1022484.contigs.RAST.CDS.481 or ERR1022484.contigs.RAST.CDS.2674 or ERR1022484.contigs.RAST.CDS.3116

19. stearoyl-cardiolipin synthase (CLPNS180), EC 2.7.8.-
   2 Phosphatidylglycerol (dioctadecanoyl, n-C18:0) ⇌ cardiolipin (tetraoctadecanoyl, n-C18:0) + Glycerol  (cytosol)
   Genes: ERR1022484.contigs.RAST.CDS.2674 or ERR1022484.contigs.RAST.CDS.3116 or ERR1022484.contigs.RAST.CDS.481

20. anteisopentadecanoyl-cardiolipin synthase (CLPNSAI15), EC 2.7.8.-
   2 Phosphatidylglycerol (12-methyl-tetradecanoyl, anteiso-C15) ⇌ cardiolipin (12-methyl-tetradecanoyl, anteiso-C15) + Glycerol  (cytosol)
   Genes: ERR1022484.contigs.RAST.CDS.2674 or ERR1022484.contigs.RAST.CDS.3116 or ERR1022484.contigs.RAST.CDS.481

21. anteisoheptadecanoyl-cardiolipin synthase (CLPNSAI17), EC 2.7.8.-
   2 Phosphatidylglycerol (14-methyl-hexadecanoyl, anteiso-C17) ⇌ cardiolipin (14-methyl-hexadecanoyl, anteiso-C17) + Glycerol  (cytosol)
   Genes: ERR1022484.contigs.RAST.CDS.481 or ERR1022484.contigs.RAST.CDS.2674 or ERR1022484.contigs.RAST.CDS.3116

22. isotetradecanoyl-cardiolipin synthase (CLPNSI14), EC 2.7.8.-
   2 Phosphatidylglycerol (12-methyltridecanoyl, iso-C14) ⇌ cardiolipin (12-methyl-tridecanoyl, iso-C14) + Glycerol  (cytosol)
   Genes: ERR1022484.contigs.RAST.CDS.481 or ERR1022484.contigs.RAST.CDS.2674 or ERR1022484.contigs.RAST.CDS.3116

23. isopentadecanoyl-cardiolipin synthase (CLPNSI15), EC 2.7.8.-
   2 Phosphatidylglycerol (13-methyltetradecanoyl, iso-C15) ⇌ cardiolipin (13-methyl-tetradecanoyl, iso-C15) + Glycerol  (cytosol)
   Genes: ERR1022484.contigs.RAST.CDS.2674 or ERR1022484.contigs.RAST.CDS.3116 or ERR1022484.contigs.RAST.CDS.481

24. isohexadecanoyl-cardiolipin synthase (CLPNSI16), EC 2.7.8.-
   2 Phosphatidylglycerol (14-methylpentadecanoyl, iso-C16) ⇌ cardiolipin (14-methyl-pentadecanoyl, iso-C16) + Glycerol  (cytosol)
   Genes: ERR1022484.contigs.RAST.CDS.3116 or ERR1022484.contigs.RAST.CDS.2674 or ERR1022484.contigs.RAST.CDS.481

25. isoheptadecanoyl-cardiolipin synthase (CLPNSI17), EC 2.7.8.-
   2 Phosphatidylglycerol (15-methyl-hexadecanoyl, iso-C17) ⇌ cardiolipin (15-methyl-hexadecanoyl, iso-C17) + Glycerol  (cytosol)
   Genes: ERR1022484.contigs.RAST.CDS.2674 or ERR1022484.contigs.RAST.CDS.3116 or ERR1022484.contigs.RAST.CDS.481

26. Glycerol Kinase (GLYK), EC 2.7.1.30
   ATP + Glycerol → ADP + Glycerol 3-phosphate + H+  (cytosol)
   Genes: ERR1022484.contigs.RAST.CDS.1981

27. glycerol-3-phosphate acyltransferase (C12:0) (G3PAT120), EC 2.3.1.15
   Dodecanoyl-ACP (n-C12:0ACP) + Glycerol 3-phosphate → 1-acyl-sn-glycerol 3-phosphate(2-) + acyl carrier protein  (cytosol)
   Genes: ERR1022484.contigs.RAST.CDS.2634 and ERR1022484.contigs.RAST.CDS.1929

28. 1-tetradecanoyl-sn-glycerol 3-phosphate O-acyltransferase (n-C12:0) (AGPAT120), EC 2.3.1.51
   1-acyl-sn-glycerol 3-phosphate(2-) + Dodecanoyl-ACP (n-C12:0ACP) → acyl carrier protein + 1,2-didodecanoyl-sn-glycerol 3-phosphate  (cytosol)
   Genes: ERR1022484.contigs.RAST.CDS.1234 or ERR1022484.contigs.RAST.CDS.812

29. CDP-diacylglycerol synthetase (n-C12:0) (DASYN120), EC 2.7.7.41
   CTP + H+ + 1,2-didodecanoyl-sn-glycerol 3-phosphate → CDP-1,2-didodecanoylglycerol + Diphosphate  (cytosol)
   Genes: ERR1022484.contigs.RAST.CDS.2555

30. Phosphatidylglycerol synthase (n-C12:0) (PGSA120), EC 2.7.8.5
   CDP-1,2-didodecanoylglycerol + Glycerol 3-phosphate → CMP + H+ + Phosphatidylglycerophosphate (didodecanoyl, n-C12:0)  (cytosol)
   Genes: ERR1022484.contigs.RAST.CDS.2679 or ERR1022484.contigs.RAST.CDS.1527

31. phosphatidylglycerol phosphate phosphatase (n-C14:0) (PGPP120), EC 3.1.3.27
   H2O + Phosphatidylglycerophosphate (didodecanoyl, n-C12:0) → Phosphatidylglycerol (didodecanoyl, n-C12:0) + phosphate  (cytosol)
   Genes: ERR1022484.contigs.RAST.CDS.1266

32. Lysophospholipase L1 (2-acylglycerophosphotidate, n-C12:0) (LPLIPAL1A120), EC 3.1.1.5
   1-acyl-sn-glycerol 3-phosphate(2-) + H2O → laurate + Glycerol 3-phosphate + H+  (cytosol)
   Genes: ERR1022484.contigs.RAST.CDS.1135

33. glycerol-3-phosphate acyltransferase (C14:0) (G3PAT140), EC 2.3.1.15
   Glycerol 3-phosphate + Myristoyl-ACP (n-C14:0ACP) → 1-tetradecanoyl-sn-glycerol 3-phosphate + acyl carrier protein  (cytosol)
   Genes: ERR1022484.contigs.RAST.CDS.2634 and ERR1022484.contigs.RAST.CDS.1929

34. 1-tetradecanoyl-sn-glycerol 3-phosphate O-acyltransferase (n-C14:0) (AGPAT140), EC 2.3.1.51
   1-tetradecanoyl-sn-glycerol 3-phosphate + Myristoyl-ACP (n-C14:0ACP) → acyl carrier protein + 1,2-ditetradecanoyl-sn-glycerol 3-phosphate  (cytosol)
   Genes: ERR1022484.contigs.RAST.CDS.1234 or ERR1022484.contigs.RAST.CDS.812

35. Lysophospholipase L1 (2-acylglycerophosphotidate, n-C14:0) (LPLIPAL1A140), EC 3.1.1.5
   1-tetradecanoyl-sn-glycerol 3-phosphate + H2O → Glycerol 3-phosphate + H+ + tetradecanoate (n-C14:0)  (cytosol)
   Genes: ERR1022484.contigs.RAST.CDS.1135

36. glycerol-3-phosphate acyltransferase (C14:1) (G3PAT141), EC 2.3.1.15
   Glycerol 3-phosphate + cis-tetradec-7-enoyl-[acyl-carrier protein] (n-C14:1) → 1-tetradec-7-enoyl-sn-glycerol 3-phosphate + acyl carrier protein  (cytosol)
   Genes: ERR1022484.contigs.RAST.CDS.2634 and ERR1022484.contigs.RAST.CDS.1929

37. 1-tetradec-7-enoyl-sn-glycerol 3-phosphate O-acyltransferase (n-C14:1) (AGPAT141), EC 2.3.1.51
   1-tetradec-7-enoyl-sn-glycerol 3-phosphate + cis-tetradec-7-enoyl-[acyl-carrier protein] (n-C14:1) → acyl carrier protein + 1,2-ditetradec-7-enoyl-sn-glycerol 3-phosphate  (cytosol)
   Genes: ERR1022484.contigs.RAST.CDS.1234 or ERR1022484.contigs.RAST.CDS.812

38. CDP-diacylglycerol synthetase (n-C14:1) (DASYN141), EC 2.7.7.41
   CTP + H+ + 1,2-ditetradec-7-enoyl-sn-glycerol 3-phosphate → CDP-1,2-ditetradec-7-enoylglycerol + Diphosphate  (cytosol)
   Genes: ERR1022484.contigs.RAST.CDS.2555

39. Phosphatidylglycerol synthase (n-C14:1) (PGSA141), EC 2.7.8.5
   CDP-1,2-ditetradec-7-enoylglycerol + Glycerol 3-phosphate → CMP + H+ + Phosphatidylglycerophosphate (ditetradec-7-enoyl, n-C14:1)  (cytosol)
   Genes: ERR1022484.contigs.RAST.CDS.2679 or ERR1022484.contigs.RAST.CDS.1527

40. phosphatidylglycerol phosphate phosphatase (n-C14:1) (PGPP141), EC 3.1.3.27
   H2O + Phosphatidylglycerophosphate (ditetradec-7-enoyl, n-C14:1) → Phosphatidylglycerol (ditetradec-7-enoyl, n-C14:1) + phosphate  (cytosol)
   Genes: ERR1022484.contigs.RAST.CDS.1266

41. Lysophospholipase L1 (2-acylglycerophosphotidate, n-C14:1) (LPLIPAL1A141), EC 3.1.1.5
   1-tetradec-7-enoyl-sn-glycerol 3-phosphate + H2O → Glycerol 3-phosphate + H+ + tetradecenoate (n-C14:1)  (cytosol)
   Genes: ERR1022484.contigs.RAST.CDS.1135

42. glycerol-3-phosphate acyltransferase (C16:0) (G3PAT160), EC 2.3.1.15
   Glycerol 3-phosphate + Palmitoyl-ACP (n-C16:0ACP) → 1-hexadecanoyl-sn-glycerol 3-phosphate + acyl carrier protein  (cytosol)
   Genes: ERR1022484.contigs.RAST.CDS.1929 and ERR1022484.contigs.RAST.CDS.2634

43. palmitoyl-1-acylglycerol-3-phosphate O-acyltransferase (ACOAAGPAT160), EC 2.3.1.51
   1-hexadecanoyl-sn-glycerol 3-phosphate + Palmitoyl-CoA (n-C16:0CoA) → CoA + 1,2-dihexadecanoyl-sn-glycerol 3-phosphate  (cytosol)
   Genes: ERR1022484.contigs.RAST.CDS.812 or ERR1022484.contigs.RAST.CDS.1234

44. CDP-diacylglycerol synthetase (n-C16:0) (DASYN160), EC 2.7.7.41
   CTP + H+ + 1,2-dihexadecanoyl-sn-glycerol 3-phosphate → CDP-1,2-dihexadecanoylglycerol + Diphosphate  (cytosol)
   Genes: ERR1022484.contigs.RAST.CDS.2555

45. Phosphatidylglycerol synthase (n-C16:0) (PGSA160), EC 2.7.8.5
   CDP-1,2-dihexadecanoylglycerol + Glycerol 3-phosphate → CMP + H+ + Phosphatidylglycerophosphate (dihexadecanoyl, n-C16:0)  (cytosol)
   Genes: ERR1022484.contigs.RAST.CDS.1527 or ERR1022484.contigs.RAST.CDS.2679

46. phosphatidylglycerol phosphate phosphatase (n-C16:0) (PGPP160), EC 3.1.3.27
   H2O + Phosphatidylglycerophosphate (dihexadecanoyl, n-C16:0) → Phosphatidylglycerol (dihexadecanoyl, n-C16:0) + phosphate  (cytosol)
   Genes: ERR1022484.contigs.RAST.CDS.1266

47. 1-hexadecanoyl-sn-glycerol 3-phosphate O-acyltransferase (n-C16:0) (AGPAT160), EC 2.3.1.51
   1-hexadecanoyl-sn-glycerol 3-phosphate + Palmitoyl-ACP (n-C16:0ACP) → acyl carrier protein + 1,2-dihexadecanoyl-sn-glycerol 3-phosphate  (cytosol)
   Genes: ERR1022484.contigs.RAST.CDS.1234 or ERR1022484.contigs.RAST.CDS.812

48. Lysophospholipase L1 (2-acylglycerophosphotidate, n-C16:0) (LPLIPAL1A160), EC 3.1.1.5
   1-hexadecanoyl-sn-glycerol 3-phosphate + H2O → Glycerol 3-phosphate + H+ + Hexadecanoate (n-C16:0)  (cytosol)
   Genes: ERR1022484.contigs.RAST.CDS.1135

49. glycerol-3-phosphate acyltransferase (C16:1) (G3PAT161), EC 2.3.1.15
   Glycerol 3-phosphate + cis-hexadec-9-enoyl-[acyl-carrier protein] (n-C16:1) → 1-hexadec-9-enoyl-sn-glycerol 3-phosphate + acyl carrier protein  (cytosol)
   Genes: ERR1022484.contigs.RAST.CDS.1929 and ERR1022484.contigs.RAST.CDS.2634

50. 1-hexadec-7-enoyl-sn-glycerol 3-phosphate O-acyltransferase (n-C16:1) (AGPAT161), EC 2.3.1.51
   1-hexadec-9-enoyl-sn-glycerol 3-phosphate + cis-hexadec-9-enoyl-[acyl-carrier protein] (n-C16:1) → acyl carrier protein + 1,2-dihexadec-9-enoyl-sn-glycerol 3-phosphate  (cytosol)
   Genes: ERR1022484.contigs.RAST.CDS.812 or ERR1022484.contigs.RAST.CDS.1234

51. CDP-diacylglycerol synthetase (n-C16:1) (DASYN161), EC 2.7.7.41
   CTP + H+ + 1,2-dihexadec-9-enoyl-sn-glycerol 3-phosphate → CDP-1,2-dihexadec-9-enoylglycerol + Diphosphate  (cytosol)
   Genes: ERR1022484.contigs.RAST.CDS.2555

52. Phosphatidylglycerol synthase (n-C16:1) (PGSA161), EC 2.7.8.5
   CDP-1,2-dihexadec-9-enoylglycerol + Glycerol 3-phosphate → CMP + H+ + Phosphatidylglycerophosphate (dihexadec-9-enoyl, n-C16:1)  (cytosol)
   Genes: ERR1022484.contigs.RAST.CDS.1527 or ERR1022484.contigs.RAST.CDS.2679

53. phosphatidylglycerol phosphate phosphatase (n-C16:1) (PGPP161), EC 3.1.3.27
   H2O + Phosphatidylglycerophosphate (dihexadec-9-enoyl, n-C16:1) → Phosphatidylglycerol (dihexadec-9-enoyl, n-C16:1) + phosphate  (cytosol)
   Genes: ERR1022484.contigs.RAST.CDS.1266

54. Lysophospholipase L1 (2-acylglycerophosphotidate, n-C16:1) (LPLIPAL1A161), EC 3.1.1.5
   1-hexadec-9-enoyl-sn-glycerol 3-phosphate + H2O → Glycerol 3-phosphate + H+ + Hexadecenoate (n-C16:1)  (cytosol)
   Genes: ERR1022484.contigs.RAST.CDS.1135

55. glycerol-3-phosphate acyltransferase (C18:0) (G3PAT180), EC 2.3.1.15
   Glycerol 3-phosphate + Octadecanoyl-ACP (n-C18:0ACP) → 1-octadecanoyl-sn-glycerol 3-phosphate + acyl carrier protein  (cytosol)
   Genes: ERR1022484.contigs.RAST.CDS.1929 and ERR1022484.contigs.RAST.CDS.2634

56. stearoyl-1-acylglycerol-3-phosphate O-acyltransferase (ACOAAGPAT180), EC 2.3.1.51
   1-octadecanoyl-sn-glycerol 3-phosphate + Stearoyl-CoA (n-C18:0CoA) → CoA + 1,2-dioctadecanoyl-sn-glycerol 3-phosphate  (cytosol)
   Genes: ERR1022484.contigs.RAST.CDS.1234 or ERR1022484.contigs.RAST.CDS.812

57. CDP-diacylglycerol synthetase (n-C18:0) (DASYN180), EC 2.7.7.41
   CTP + H+ + 1,2-dioctadecanoyl-sn-glycerol 3-phosphate → CDP-1,2-dioctadecanoylglycerol + Diphosphate  (cytosol)
   Genes: ERR1022484.contigs.RAST.CDS.2555

58. Phosphatidylglycerol synthase (n-C18:0) (PGSA180), EC 2.7.8.5
   CDP-1,2-dioctadecanoylglycerol + Glycerol 3-phosphate → CMP + H+ + Phosphatidylglycerophosphate (dioctadecanoyl, n-C18:0)  (cytosol)
   Genes: ERR1022484.contigs.RAST.CDS.1527 or ERR1022484.contigs.RAST.CDS.2679

59. phosphatidylglycerol phosphate phosphatase (n-C18:0) (PGPP180), EC 3.1.3.27
   H2O + Phosphatidylglycerophosphate (dioctadecanoyl, n-C18:0) → Phosphatidylglycerol (dioctadecanoyl, n-C18:0) + phosphate  (cytosol)
   Genes: ERR1022484.contigs.RAST.CDS.1266

60. Phosphatidylserine syntase (n-C18:0) (PSSA180), EC 2.7.8.8
   CDP-1,2-dioctadecanoylglycerol + L-serine → CMP + H+ + phosphatidylserine (dioctadecanoyl, n-C18:0)  (cytosol)

61. Phosphatidylserine decarboxylase (n-C18:0) (PSD180), EC 4.1.1.65
   H+ + phosphatidylserine (dioctadecanoyl, n-C18:0) → CO2 + phosphatidylethanolamine (dioctadecanoyl, n-C18:0)  (cytosol)

62. 1-octadecanoyl-sn-glycerol 3-phosphate O-acyltransferase (n-C18:0) (AGPAT180), EC 2.3.1.51
   1-octadecanoyl-sn-glycerol 3-phosphate + Octadecanoyl-ACP (n-C18:0ACP) → acyl carrier protein + 1,2-dioctadecanoyl-sn-glycerol 3-phosphate  (cytosol)
   Genes: ERR1022484.contigs.RAST.CDS.1234 or ERR1022484.contigs.RAST.CDS.812

63. Lysophospholipase L1 (2-acylglycerophosphotidate, n-C18:0) (LPLIPAL1A180), EC 3.1.1.5
   1-octadecanoyl-sn-glycerol 3-phosphate + H2O → Glycerol 3-phosphate + H+ + octadecanoate (n-C18:0)  (cytosol)
   Genes: ERR1022484.contigs.RAST.CDS.1135

64. glycerol-3-phosphate acyltransferase (C18:1) (G3PAT181), EC 2.3.1.15
   Glycerol 3-phosphate + cis-octadec-11-enoyl-[acyl-carrier protein] (n-C18:1) → 1-octadec-11-enoyl-sn-glycerol 3-phosphate + acyl carrier protein  (cytosol)
   Genes: ERR1022484.contigs.RAST.CDS.1929 and ERR1022484.contigs.RAST.CDS.2634

65. 1-octadec-7-enoyl-sn-glycerol 3-phosphate O-acyltransferase (n-C18:1) (AGPAT181), EC 2.3.1.51
   1-octadec-11-enoyl-sn-glycerol 3-phosphate + cis-octadec-11-enoyl-[acyl-carrier protein] (n-C18:1) → acyl carrier protein + 1,2-dioctadec-11-enoyl-sn-glycerol 3-phosphate  (cytosol)
   Genes: ERR1022484.contigs.RAST.CDS.1234 or ERR1022484.contigs.RAST.CDS.812

66. CDP-diacylglycerol synthetase (n-C18:1) (DASYN181), EC 2.7.7.41
   CTP + H+ + 1,2-dioctadec-11-enoyl-sn-glycerol 3-phosphate → CDP-1,2-dioctadec-11-enoylglycerol + Diphosphate  (cytosol)
   Genes: ERR1022484.contigs.RAST.CDS.2555

67. Phosphatidylglycerol synthase (n-C18:1) (PGSA181), EC 2.7.8.5
   CDP-1,2-dioctadec-11-enoylglycerol + Glycerol 3-phosphate → CMP + H+ + Phosphatidylglycerophosphate (dioctadec-11-enoyl, n-C18:1)  (cytosol)
   Genes: ERR1022484.contigs.RAST.CDS.1527 or ERR1022484.contigs.RAST.CDS.2679

68. phosphatidylglycerol phosphate phosphatase (n-C18:1) (PGPP181), EC 3.1.3.27
   H2O + Phosphatidylglycerophosphate (dioctadec-11-enoyl, n-C18:1) → Phosphatidylglycerol (dioctadec-11-enoyl, n-C18:1) + phosphate  (cytosol)
   Genes: ERR1022484.contigs.RAST.CDS.1266

69. Lysophospholipase L1 (2-acylglycerophosphotidate, n-C18:1) (LPLIPAL1A181), EC 3.1.1.5
   1-octadec-11-enoyl-sn-glycerol 3-phosphate + H2O → Glycerol 3-phosphate + H+ + octadecenoate (n-C18:1)  (cytosol)
   Genes: ERR1022484.contigs.RAST.CDS.1135

70. anteisopentadecanoyl-glycerol-3-phosphate O-acyltransferase (G3PATAI15), EC 2.3.1.15
   fa4coa,Anteiso-C15:0 CoA Anteisopentadecanoyl-CoA + Glycerol 3-phosphate + H+ → 1-anteisopentadecanoyl-sn-glycerol 3-phosphate (12-methyl-tetradecanoyl, anteiso-C15) + CoA  (cytosol)
   Genes: ERR1022484.contigs.RAST.CDS.1929 and ERR1022484.contigs.RAST.CDS.2634

71. anteisopentadecanoyl-1-acylglycerol-3-phosphate O-acyltransferase (ACOAAGPATAI15), EC 2.3.1.51
   1-anteisopentadecanoyl-sn-glycerol 3-phosphate (12-methyl-tetradecanoyl, anteiso-C15) + fa4coa,Anteiso-C15:0 CoA Anteisopentadecanoyl-CoA → CoA + H+ + 1,2-dianteisopentadecanoyl-sn-glycerol 3-phosphate (12-methyl-tetradecanoyl, anteiso-C15)  (cytosol)
   Genes: ERR1022484.contigs.RAST.CDS.1234 or ERR1022484.contigs.RAST.CDS.812

72. anteisopentadecanoyl-phosphatidate cytidylyltransferase (DASYNAI15), EC 2.7.7.41
   CTP + H+ + 1,2-dianteisopentadecanoyl-sn-glycerol 3-phosphate (12-methyl-tetradecanoyl, anteiso-C15) → CDP-1,2-dianteisopentadecanoylglycerol (12-methyl-tetradecanoyl, anteiso-C15) + Diphosphate  (cytosol)
   Genes: ERR1022484.contigs.RAST.CDS.2555

73. anteisopentadecanoyl-CDPdiacylglycerolsn-glycerol-3-phosphate 3-phosphatidyltransferase (PGSAAI15), EC 2.7.8.5
   CDP-1,2-dianteisopentadecanoylglycerol (12-methyl-tetradecanoyl, anteiso-C15) + Glycerol 3-phosphate → CMP + H+ + Phosphatidylglycerophosphate (12-methyl-tetradecanoyl, anteiso-C15)  (cytosol)
   Genes: ERR1022484.contigs.RAST.CDS.2679 or ERR1022484.contigs.RAST.CDS.1527

74. anteisopentadecanoyl-Phosphatidylglycerophosphate phosphohydrolase (PGPPAI15), EC 3.1.3.27
   H2O + Phosphatidylglycerophosphate (12-methyl-tetradecanoyl, anteiso-C15) → Phosphatidylglycerol (12-methyl-tetradecanoyl, anteiso-C15) + phosphate  (cytosol)
   Genes: ERR1022484.contigs.RAST.CDS.1266